# Lysine degradation - Syngnathus scovelli (Gulf pipefish)
KEGG pathway sscv00310
Organism: Syngnathus scovelli (Gulf pipefish) (Eukaryotes > Animals > Fishes > other Teleostei)
Genes are placed on KEGG's reference pathway by orthology. The organism may not use every step.
Class: Metabolism > Amino acid metabolism

[Lysine degradation, lysine => saccharopine => acetoacetyl-CoA (module M00032, complete in this genome)]
(1) L-Lysine => N6-(L-1,3-Dicarboxypropyl)-L-lysine. N6-(L-1,3-Dicarboxypropyl)-L-lysine + NADP+ + H2O <=> L-Lysine + 2-Oxoglutarate + NADPH + H+ (R00716, EC 1.5.1.8). Catalysed by alpha-aminoadipic semialdehyde synthase: aass (125970260).
(2) N6-(L-1,3-Dicarboxypropyl)-L-lysine <=> L-2-Aminoadipate 6-semialdehyde. N6-(L-1,3-Dicarboxypropyl)-L-lysine + NAD+ + H2O <=> L-Glutamate + L-2-Aminoadipate 6-semialdehyde + NADH + H+ (R02313, EC 1.5.1.9). Catalysed by alpha-aminoadipic semialdehyde synthase: aass.
(3) L-2-Aminoadipate 6-semialdehyde => L-2-Aminoadipate. L-2-Aminoadipate 6-semialdehyde + NAD+ + H2O <=> L-2-Aminoadipate + NADH + H+ (R03102, EC 1.2.1.31). Catalysed by aldehyde dehydrogenase family 7 member A1: aldh7a1 (125969578). Alternatively: L-2-Aminoadipate 6-semialdehyde + NADP+ + H2O <=> L-2-Aminoadipate + NADPH + H+ (R03103, EC 1.2.1.31). Catalysed by aldehyde dehydrogenase family 7 member A1: aldh7a1.
(4) L-2-Aminoadipate <=> 2-Oxoadipate. L-2-Aminoadipate + 2-Oxoglutarate <=> 2-Oxoadipate + L-Glutamate (R01939, EC 2.6.1.39). Catalysed by kynurenine/2-aminoadipate aminotransferase: aadat (125987169).
(5) 2-Oxoadipate + Enzyme N6-(lipoyl)lysine => [Dihydrolipoyllysine-residue succinyltransferase] S-glutaryldihydrolipoyllysine. 2-Oxoadipate + Enzyme N6-(lipoyl)lysine <=> [Dihydrolipoyllysine-residue succinyltransferase] S-glutaryldihydrolipoyllysine + CO2 (R01940, EC 1.2.4.-). Catalysed by 2-oxoadipate dehydrogenase E1 component: dhtkd1 (125970261). Alternatively: 2-Oxoadipate + Thiamin diphosphate <=> 4-Carboxy-1-hydroxybutyryl-ThPP + CO2 (R13166, EC 1.2.4.-). Catalysed by 2-oxoadipate dehydrogenase E1 component: dhtkd1. Then: 4-Carboxy-1-hydroxybutyryl-ThPP + Enzyme N6-(lipoyl)lysine <=> [Dihydrolipoyllysine-residue succinyltransferase] S-glutaryldihydrolipoyllysine + Thiamin diphosphate (R13167, EC 1.2.4.-). Catalysed by 2-oxoadipate dehydrogenase E1 component: dhtkd1.
(6) [Dihydrolipoyllysine-residue succinyltransferase] S-glutaryldihydrolipoyllysine => Glutaryl-CoA. Glutaryl-CoA + Enzyme N6-(dihydrolipoyl)lysine <=> CoA + [Dihydrolipoyllysine-residue succinyltransferase] S-glutaryldihydrolipoyllysine (R02571, EC 2.3.1.61). Catalysed by 2-oxoglutarate dehydrogenase E2 component (dihydrolipoamide succinyltransferase): dlst (125980812).
- Alternative to steps 5-6: 2-Oxoadipate => Glutaryl-CoA. 2-Oxoadipate + CoA + NAD+ <=> Glutaryl-CoA + CO2 + NADH + H+ (R01933, EC 1.2.1.-). Catalysed by dihydrolipoyl dehydrogenase: dldh (125970287); 2-oxoglutarate dehydrogenase E2 component (dihydrolipoamide succinyltransferase): dlst; 2-oxoadipate dehydrogenase E1 component: dhtkd1.
(7) New starting compound: Enzyme N6-(dihydrolipoyl)lysine => Enzyme N6-(lipoyl)lysine. Enzyme N6-(dihydrolipoyl)lysine + NAD+ <=> Enzyme N6-(lipoyl)lysine + NADH + H+ (R07618, EC 1.8.1.4). Catalysed by dihydrolipoyl dehydrogenase: dldh.
(8) From the product of step 6: Glutaryl-CoA => Crotonoyl-CoA. Glutaryl-CoA + Electron-transferring flavoprotein <=> Crotonoyl-CoA + Reduced electron-transferring flavoprotein + CO2 (R02488, EC 1.3.8.6). Catalysed by glutaryl-CoA dehydrogenase: 125968649, 125983564.
(9) Crotonoyl-CoA => (S)-3-Hydroxybutanoyl-CoA. (S)-3-Hydroxybutanoyl-CoA <=> Crotonoyl-CoA + H2O (R03026, EC 4.2.1.17). Catalysed by enoyl-CoA hydratase: echs1 (125978400); enoyl-CoA hydratase / 3-hydroxyacyl-CoA dehydrogenase / 3,2-trans-enoyl-CoA isomerase: ehhadh (125973324); enoyl-CoA hydratase / long-chain 3-hydroxyacyl-CoA dehydrogenase: hadhab (125981278).
(10) (S)-3-Hydroxybutanoyl-CoA <=> Acetoacetyl-CoA. (S)-3-Hydroxybutanoyl-CoA + NAD+ <=> Acetoacetyl-CoA + NADH + H+ (R01975, EC 1.1.1.35). Catalysed by 3-hydroxyacyl-CoA dehydrogenase: hadh (125969043); enoyl-CoA hydratase / 3-hydroxyacyl-CoA dehydrogenase / 3,2-trans-enoyl-CoA isomerase: ehhadh.

[Further reactions]
- Acetoacetyl-CoA => Acetyl-CoA. 2 Acetyl-CoA <=> CoA + Acetoacetyl-CoA (R00238, EC 2.3.1.9). Catalysed by acetyl-CoA C-acetyltransferase: acat1 (125982696), acat2 (125990374).
- Protein lysine => Procollagen 5-hydroxy-L-lysine. Protein lysine + 2-Oxoglutarate + Oxygen <=> Procollagen 5-hydroxy-L-lysine + Succinate + CO2 (R03376, EC 1.14.11.4). Catalysed by procollagen-lysine,2-oxoglutarate 5-dioxygenase 1: plod1a (125987688); procollagen-lysine,2-oxoglutarate 5-dioxygenase 2: plod2 (125985911); lysyl hydroxylase/galactosyltransferase/glucosyltransferase: plod3 (125992156).
- Procollagen 5-hydroxy-L-lysine => 5-(D-Galactosyloxy)-L-lysine-procollagen. UDP-alpha-D-galactose + Procollagen 5-hydroxy-L-lysine <=> UDP + 5-(D-Galactosyloxy)-L-lysine-procollagen (R03380, EC 2.4.1.50). Catalysed by collagen beta-1,O-galactosyltransferase: 125968794, colgalt2b (125971820), cercam (125980067), colgalt1a (125983838); lysyl hydroxylase/galactosyltransferase/glucosyltransferase: plod3.
- L-Hydroxylysine => 5-Phosphooxy-L-lysine. GTP + L-Hydroxylysine <=> GDP + 5-Phosphooxy-L-lysine (R03378, EC 2.7.1.81). Catalysed by hydroxylysine kinase: hykk.2 (125970962), 125976203.
- 5-Phosphooxy-L-lysine => L-2-Aminoadipate 6-semialdehyde. 5-Phosphooxy-L-lysine + H2O <=> L-2-Aminoadipate 6-semialdehyde + Ammonia + Orthophosphate (R10270, EC 4.2.3.134). Catalysed by 5-phosphonooxy-L-lysine phospho-lyase: phykpl (125983246).
- Protein lysine => Protein N6-methyl-L-lysine. Protein lysine + S-Adenosyl-L-methionine <=> Protein N6-methyl-L-lysine + S-Adenosyl-L-homocysteine (R03875, EC 2.1.1.354, 2.1.1.355, 2.1.1.356, 2.1.1.357, 2.1.1.359, 2.1.1.360, 2.1.1.361, 2.1.1.364, 2.1.1.367, 2.1.1.370, 2.1.1.371, 2.1.1.60). Catalysed by [histone H3]-lysine9 N-methyltransferase (ecotropic virus integration site 1 protein): mecom (125971781); [histone H3]-lysine4 N-trimethyltransferase ASH1L: ash1l (125986976); [histone H3]-lysine4 N-trimethyltransferase MLL1: kmt2a (125972871); [histone H3]-lysine4 N-trimethyltransferase MLL2: kmt2d (125989448); [histone H3]-lysine4 N-trimethyltransferase MLL3: kmt2cb (125984481), 125985779; [histone H3]-lysine4 N-trimethyltransferase MLL5: kmt2e (125992144); [histone H3]-lysine9 N-trimethyltransferase SUV39H: suv39h1a (125988769); [histone H3]-lysine9 N-trimethyltransferase EHMT: ehmt1b (125979190), ehmt2 (125987520), ehmt1a (125994738); [histone H3]-lysine4 N-trimethyltransferase SETD1: setd1ba (125979699), setd1a (125983463); [histone H3]-lysine36 N-trimethyltransferase: setd2 (125975337); [histone H3]-lysine36 N-dimethyltransferase NSD2: nsd2 (125980624); [histone H3]-lysine4 N-dimethyltransferase / [histone H3]-lysine27 N-dimethyltransferase: nsd3 (125993778); [histone H3]-lysine4/36 N-trimethyltransferase SMYD: smyd2a (125967655), smyd3 (125967713), 125979820, 125989855, smyd1b (125994339); [histone H3]-lysine79 N-trimethyltransferase: dot1l (125974533); [histone H4]-lysine20 N-methyltransferase SETD8: kmt5aa (125979925), kmt5ab (125994152); [histone H3]-lysine27 N-trimethyltransferase EZH2: ezh2 (125986045); [histone H3]-lysine4 N-methyltransferase: setd7 (125988864); [histone H3]-lysine9 N-trimethyltransferase PRDM2: prdm2b (125977711), 125989157; [histone H3]-lysine36 N-dimethyltransferase SETMAR: setmar (125977362); [histone H3]-lysine4 N-trimethyltransferase MLL4: kmt2bb (125975503), kmt2ba (125987183); [histone H3]-lysine36 N-dimethyltransferase NSD1: nsd1b (125981764), nsd1a (125982156); [histone H3]-lysine27 N-trimethyltransferase EZH1: ezh1 (125983811); [histone H3]-lysine9 N-trimethyltransferase SETDB2: setdb2 (125989184); calmodulin-lysine N-methyltransferase: camkmt (125978427); [histone H4]-lysine20 N-methyltransferase PRDM6: prdm6 (125994035); [histone H3]-lysine4 N-trimethyltransferase PRDM7/9: 125991454; [histone H3]-lysine9 N-methyltransferase: prdm16 (125988378).
- Protein N6-methyl-L-lysine => Protein N6,N6-dimethyl-L-lysine. S-Adenosyl-L-methionine + Protein N6-methyl-L-lysine <=> S-Adenosyl-L-homocysteine + Protein N6,N6-dimethyl-L-lysine (R04866, EC 2.1.1.354, 2.1.1.355, 2.1.1.356, 2.1.1.357, 2.1.1.359, 2.1.1.360, 2.1.1.362, 2.1.1.370, 2.1.1.371, 2.1.1.60). Catalysed by [histone H3]-lysine4 N-trimethyltransferase ASH1L: ash1l; [histone H3]-lysine4 N-trimethyltransferase MLL1: kmt2a; [histone H3]-lysine4 N-trimethyltransferase MLL2: kmt2d; [histone H3]-lysine4 N-trimethyltransferase MLL3: kmt2cb, 125985779; [histone H3]-lysine4 N-trimethyltransferase MLL5: kmt2e; [histone H3]-lysine9 N-trimethyltransferase SUV39H: suv39h1a; [histone H3]-lysine9 N-trimethyltransferase EHMT: ehmt1b, ehmt2, ehmt1a; [histone H3]-lysine4 N-trimethyltransferase SETD1: setd1ba, setd1a; [histone H3]-lysine36 N-trimethyltransferase: setd2; [histone H3]-lysine36 N-dimethyltransferase NSD2: nsd2; [histone H3]-lysine4 N-dimethyltransferase / [histone H3]-lysine27 N-dimethyltransferase: nsd3; [histone H3]-lysine4/36 N-trimethyltransferase SMYD: smyd2a, smyd3, 125979820, 125989855, smyd1b; [histone H3]-lysine79 N-trimethyltransferase: dot1l; [histone H4]-N-methyl-L-lysine20 N-methyltransferase: kmt5b (125966765); [histone H3]-lysine27 N-trimethyltransferase EZH2: ezh2; [histone H3]-lysine9 N-trimethyltransferase PRDM2: prdm2b, 125989157; [histone H3]-lysine36 N-dimethyltransferase SETMAR: setmar; [histone H3]-lysine4 N-trimethyltransferase MLL4: kmt2bb, kmt2ba; [histone H3]-lysine36 N-dimethyltransferase NSD1: nsd1b, nsd1a; [histone H3]-lysine27 N-trimethyltransferase EZH1: ezh1; [histone H3]-lysine9 N-trimethyltransferase SETDB2: setdb2; calmodulin-lysine N-methyltransferase: camkmt; [histone H3]-lysine4 N-trimethyltransferase PRDM7/9: 125991454.
- Protein N6,N6-dimethyl-L-lysine => Protein N6,N6,N6-trimethyl-L-lysine. S-Adenosyl-L-methionine + Protein N6,N6-dimethyl-L-lysine <=> S-Adenosyl-L-homocysteine + Protein N6,N6,N6-trimethyl-L-lysine (R04867, EC 2.1.1.354, 2.1.1.355, 2.1.1.356, 2.1.1.359, 2.1.1.360, 2.1.1.366, 2.1.1.60). Catalysed by [histone H3]-lysine4 N-trimethyltransferase ASH1L: ash1l; [histone H3]-lysine4 N-trimethyltransferase MLL1: kmt2a; [histone H3]-lysine4 N-trimethyltransferase MLL2: kmt2d; [histone H3]-lysine4 N-trimethyltransferase MLL3: kmt2cb, 125985779; [histone H3]-lysine4 N-trimethyltransferase MLL5: kmt2e; [histone H3]-lysine9 N-trimethyltransferase SUV39H: suv39h1a; [histone H3]-lysine9 N-trimethyltransferase EHMT: ehmt1b, ehmt2, ehmt1a; [histone H3]-N6,N6-dimethyl-lysine9 N-methyltransferase: setdb1b (125975637); [histone H3]-lysine4 N-trimethyltransferase SETD1: setd1ba, setd1a; [histone H3]-lysine36 N-trimethyltransferase: setd2; [histone H3]-lysine36 N-dimethyltransferase NSD2: nsd2; [histone H3]-lysine4 N-dimethyltransferase / [histone H3]-lysine27 N-dimethyltransferase: nsd3; [histone H3]-lysine4/36 N-trimethyltransferase SMYD: smyd2a, smyd3, 125979820, 125989855, smyd1b; [histone H3]-lysine79 N-trimethyltransferase: dot1l; [histone H3]-lysine27 N-trimethyltransferase EZH2: ezh2; [histone H3]-lysine9 N-trimethyltransferase PRDM2: prdm2b, 125989157; [histone H3]-lysine4 N-trimethyltransferase MLL4: kmt2bb, kmt2ba; [histone H3]-lysine36 N-dimethyltransferase NSD1: nsd1b, nsd1a; [histone H3]-lysine27 N-trimethyltransferase EZH1: ezh1; [histone H3]-lysine9 N-trimethyltransferase SETDB2: setdb2; calmodulin-lysine N-methyltransferase: camkmt; [histone H3]-lysine4 N-trimethyltransferase PRDM7/9: 125991454.
- N6,N6,N6-Trimethyl-L-lysine => (3S)-3-Hydroxy-N6,N6,N6-trimethyl-L-lysine. N6,N6,N6-Trimethyl-L-lysine + 2-Oxoglutarate + Oxygen <=> (3S)-3-Hydroxy-N6,N6,N6-trimethyl-L-lysine + Succinate + CO2 (R03451, EC 1.14.11.8). Catalysed by trimethyllysine dioxygenase: tmlhe (125982192).
- 4-Trimethylammoniobutanal => 4-Trimethylammoniobutanoate. 4-Trimethylammoniobutanal + NAD+ + H2O <=> 4-Trimethylammoniobutanoate + NADH + H+ (R03283, EC 1.2.1.3, 1.2.1.47). Catalysed by aldehyde dehydrogenase (NAD+): 125972235, 125975135, aldh3a2b (125982705), aldh16a1 (125983086); aldehyde dehydrogenase family 9 member A1: 125975329, 125985388; aldehyde dehydrogenase family 7 member A1: aldh7a1.
- 4-Trimethylammoniobutanoate => Carnitine. 4-Trimethylammoniobutanoate + 2-Oxoglutarate + Oxygen <=> Carnitine + Succinate + CO2 (R02397, EC 1.14.11.1). Catalysed by gamma-butyrobetaine dioxygenase: bbox1 (125967817).

[Compounds on the reference map, across all species]
Acetyl-CoA; 2-Oxoglutarate; Glycine; Succinate; L-Lysine; Thiamin diphosphate; Butanoyl-CoA; Acetoacetate; 2-Oxoadipate; Acetoacetyl-CoA; L-Pipecolate; 5-Aminopentanoate; N6-(L-1,3-Dicarboxypropyl)-L-lysine; (S)-2,3,4,5-Tetrahydropyridine-2-carboxylate; Carnitine; Glutarate; Glutaryl-CoA; D-Lysine; Crotonoyl-CoA; L-2-Aminoadipate; 5-Aminopentanamide; (R)-2-Hydroxyglutarate; (3S)-3,6-Diaminohexanoate; (S)-3-Hydroxybutanoyl-CoA; 4-Trimethylammoniobutanal; 4-Trimethylammoniobutanoate; (3S,5S)-3,5-Diaminohexanoate; Procollagen 5-hydroxy-L-lysine; (3S)-3-Hydroxy-N6,N6,N6-trimethyl-L-lysine; Cadaverine; Protein lysine; N6-Acetyl-L-lysine; 5-Acetamidopentanoate; (S)-2-Hydroxyglutarate; 6-Amino-2-oxohexanoate; 5-Oxopentanoate; 5-Phosphooxy-L-lysine; (S)-5-Amino-3-oxohexanoic acid; N6,N6,N6-Trimethyl-L-lysine; D-Lysopine; L-2-Aminoadipate 6-semialdehyde; Delta1-Piperideine-2-carboxylate; 5-(D-Galactosyloxy)-L-lysine-procollagen; (2R,5S)-2,5-Diaminohexanoate; L-3-Aminobutyryl-CoA; Protein N6-methyl-L-lysine; Protein N6,N6-dimethyl-L-lysine; Protein N6,N6,N6-trimethyl-L-lysine; 6-Acetamido-2-oxohexanoate; 2-Amino-5-oxohexanoate; [Dihydrolipoyllysine-residue succinyltransferase] S-glutaryldihydrolipoyllysine; 5-Aminopentanal; Enzyme N6-(lipoyl)lysine; Enzyme N6-(dihydrolipoyl)lysine; L-Hydroxylysine; 4-Carboxy-1-hydroxybutyryl-ThPP

[Modules complete in this genome]
- Lysine degradation, lysine => saccharopine => acetoacetyl-CoA (M00032)

[Related pathways]
- Citrate cycle (TCA cycle); Biotin metabolism
